Organism: Brachypodium distachyon
Source: MapMan bin assignment (PLAZA 5.0)

Genes assigned to this bin (3):
- LOC100829380 (crossover junction endonuclease MUS81)
- LOC100833052 (crossover junction endonuclease MUS81)
- LOC100844668 (crossover junction endonuclease MUS81)

MapMan bin: Cell cycle organisation > mitosis and meiosis > meiotic recombination > meiotic crossover > class II interference-insensitive crossover pathway > MUS81-dependent pathway > MUS81-EME1 Holliday junction cleavage heterodimer > component MUS81
Identifier: 13.3.5.5.2.1.1.1
Parent bin: Cell cycle organisation > mitosis and meiosis > meiotic recombination > meiotic crossover > class II interference-insensitive crossover pathway > MUS81-dependent pathway > MUS81-EME1 Holliday junction cleavage heterodimer
